Lipoprotein biosynthesis (N-acyl transfer) in Amycolatopsis panacis

Class: Protein modification. Proteins placed by automatic annotation (unreviewed entries).

Member: apolipoprotein N-acyltransferase (EC 2.3.1.269). Genes: lnt (D5S19_09070, A0A419I7A6)
  N-terminal S-1,2-diacyl-sn-glyceryl-L-cysteinyl-[lipoprotein] + a glycerophospholipid = N-acyl-S-1,2-diacyl-sn-glyceryl-L-cysteinyl-[lipoprotein] + a 2-acyl-sn-glycero-3-phospholipid + H(+) [RHEA:48228]
